A KEGG organism pathway
Organism: Pseudomonas batumici (Prokaryotes > Bacteria > other Gammaproteobacteria > Pseudomonas)
Projected from a reference pathway through KEGG orthologs, so not all of it need apply to this organism.
Only part of this genome's gene assignments is listed here.

Reaction sequence 1 (genes listed for only part of it)
1. Acetyl-[acyl-carrier protein] + Malonyl-[acyl-carrier protein] => Acetoacetyl-[acp]. Reaction R04355.
2. Acetoacetyl-[acp] <=> (3R)-3-Hydroxybutanoyl-[acyl-carrier protein]. Reaction R04533.
3. (3R)-3-Hydroxybutanoyl-[acyl-carrier protein] <=> But-2-enoyl-[acyl-carrier protein]. (3R)-3-Hydroxybutanoyl-[acyl-carrier protein] <=> But-2-enoyl-[acyl-carrier protein] + H2O (R04428, EC 4.2.1.59). Catalysed by 3-hydroxyacyl-[acyl-carrier protein] dehydratase / trans-2-decenoyl-[acyl-carrier protein] isomerase: fabA (NUH87_24940).
4. But-2-enoyl-[acyl-carrier protein] <=> Butyryl-[acp]. Butyryl-[acp] + NAD+ <=> But-2-enoyl-[acyl-carrier protein] + NADH + H+ (R04429, EC 1.3.1.9). Catalysed by enoyl-[acyl-carrier protein] reductase / trans-2-enoyl-CoA reductase (NAD+): fabV (NUH87_05710).
5. Butyryl-[acp] + Malonyl-[acyl-carrier protein] => 3-Oxohexanoyl-[acp]. Reaction R04952.
6. 3-Oxohexanoyl-[acp] <=> (3R)-3-Hydroxyhexanoyl-[acyl-carrier protein]. Reaction R04953.
7. (3R)-3-Hydroxyhexanoyl-[acyl-carrier protein] <=> trans-Hex-2-enoyl-[acp]. (3R)-3-Hydroxyhexanoyl-[acyl-carrier protein] <=> trans-Hex-2-enoyl-[acp] + H2O (R04954, EC 4.2.1.59). Catalysed by 3-hydroxyacyl-[acyl-carrier protein] dehydratase / trans-2-decenoyl-[acyl-carrier protein] isomerase: fabA.
8. trans-Hex-2-enoyl-[acp] <=> Hexanoyl-[acp]. Hexanoyl-[acp] + NAD+ <=> trans-Hex-2-enoyl-[acp] + NADH + H+ (R04955, EC 1.3.1.9). Catalysed by enoyl-[acyl-carrier protein] reductase / trans-2-enoyl-CoA reductase (NAD+): fabV.
9. Hexanoyl-[acp] + Malonyl-[acyl-carrier protein] => 3-Oxooctanoyl-[acp]. Reaction R04957.
10. 3-Oxooctanoyl-[acp] <=> (3R)-3-Hydroxyoctanoyl-[acyl-carrier protein]. Reaction R04536.
11. (3R)-3-Hydroxyoctanoyl-[acyl-carrier protein] <=> trans-Oct-2-enoyl-[acp]. (3R)-3-Hydroxyoctanoyl-[acyl-carrier protein] <=> trans-Oct-2-enoyl-[acp] + H2O (R04537, EC 4.2.1.59). Catalysed by 3-hydroxyacyl-[acyl-carrier protein] dehydratase / trans-2-decenoyl-[acyl-carrier protein] isomerase: fabA.
12. trans-Oct-2-enoyl-[acp] <=> Octanoyl-[acp]. Octanoyl-[acp] + NAD+ <=> trans-Oct-2-enoyl-[acp] + NADH + H+ (R04958, EC 1.3.1.9). Catalysed by enoyl-[acyl-carrier protein] reductase / trans-2-enoyl-CoA reductase (NAD+): fabV.
13. Octanoyl-[acp] + Malonyl-[acyl-carrier protein] => 3-Oxodecanoyl-[acp]. Reaction R04960.
14. 3-Oxodecanoyl-[acp] <=> (3R)-3-Hydroxydecanoyl-[acyl-carrier protein]. Reaction R04534.
15. (3R)-3-Hydroxydecanoyl-[acyl-carrier protein] <=> trans-Dec-2-enoyl-[acp]. (3R)-3-Hydroxydecanoyl-[acyl-carrier protein] <=> trans-Dec-2-enoyl-[acp] + H2O (R04535, EC 4.2.1.59). Catalysed by 3-hydroxyacyl-[acyl-carrier protein] dehydratase / trans-2-decenoyl-[acyl-carrier protein] isomerase: fabA.
16. trans-Dec-2-enoyl-[acp] <=> Decanoyl-[acp]. Decanoyl-[acp] + NAD+ <=> trans-Dec-2-enoyl-[acp] + NADH + H+ (R04961, EC 1.3.1.9). Catalysed by enoyl-[acyl-carrier protein] reductase / trans-2-enoyl-CoA reductase (NAD+): fabV.
17. Decanoyl-[acp] + Malonyl-[acyl-carrier protein] => 3-Oxododecanoyl-[acp]. Reaction R04963.
18. 3-Oxododecanoyl-[acp] <=> (3R)-3-Hydroxydodecanoyl-[acyl-carrier protein]. Reaction R04964.
19. (3R)-3-Hydroxydodecanoyl-[acyl-carrier protein] <=> trans-Dodec-2-enoyl-[acp]. (3R)-3-Hydroxydodecanoyl-[acyl-carrier protein] <=> trans-Dodec-2-enoyl-[acp] + H2O (R04965, EC 4.2.1.59). Catalysed by 3-hydroxyacyl-[acyl-carrier protein] dehydratase / trans-2-decenoyl-[acyl-carrier protein] isomerase: fabA.
20. trans-Dodec-2-enoyl-[acp] <=> Dodecanoyl-[acyl-carrier protein]. Dodecanoyl-[acyl-carrier protein] + NAD+ <=> trans-Dodec-2-enoyl-[acp] + NADH + H+ (R04724, EC 1.3.1.9). Catalysed by enoyl-[acyl-carrier protein] reductase / trans-2-enoyl-CoA reductase (NAD+): fabV.
21. Dodecanoyl-[acyl-carrier protein] + Malonyl-[acyl-carrier protein] => 3-Oxotetradecanoyl-[acp]. Reaction R04726.
22. 3-Oxotetradecanoyl-[acp] <=> (3R)-3-Hydroxytetradecanoyl-[acyl-carrier protein]. Reaction R04566.
23. (3R)-3-Hydroxytetradecanoyl-[acyl-carrier protein] <=> trans-Tetradec-2-enoyl-[acp]. (3R)-3-Hydroxytetradecanoyl-[acyl-carrier protein] <=> trans-Tetradec-2-enoyl-[acp] + H2O (R04568, EC 4.2.1.59). Catalysed by 3-hydroxyacyl-[acyl-carrier protein] dehydratase / trans-2-decenoyl-[acyl-carrier protein] isomerase: fabA.
24. trans-Tetradec-2-enoyl-[acp] <=> Tetradecanoyl-[acp]. Tetradecanoyl-[acp] + NAD+ <=> trans-Tetradec-2-enoyl-[acp] + NADH + H+ (R04966, EC 1.3.1.9). Catalysed by enoyl-[acyl-carrier protein] reductase / trans-2-enoyl-CoA reductase (NAD+): fabV.
25. Tetradecanoyl-[acp] + Malonyl-[acyl-carrier protein] => 3-Oxohexadecanoyl-[acp]. Reaction R04968.
26. 3-Oxohexadecanoyl-[acp] <=> (3R)-3-Hydroxypalmitoyl-[acyl-carrier protein]. Reaction R04543.
27. (3R)-3-Hydroxypalmitoyl-[acyl-carrier protein] <=> trans-Hexadec-2-enoyl-[acp]. (3R)-3-Hydroxypalmitoyl-[acyl-carrier protein] <=> trans-Hexadec-2-enoyl-[acp] + H2O (R04544, EC 4.2.1.59). Catalysed by 3-hydroxyacyl-[acyl-carrier protein] dehydratase / trans-2-decenoyl-[acyl-carrier protein] isomerase: fabA.
28. trans-Hexadec-2-enoyl-[acp] <=> Hexadecanoyl-[acp]. Hexadecanoyl-[acp] + NAD+ <=> trans-Hexadec-2-enoyl-[acp] + NADH + H+ (R04969, EC 1.3.1.9). Catalysed by enoyl-[acyl-carrier protein] reductase / trans-2-enoyl-CoA reductase (NAD+): fabV.

Further reactions
Acetyl-CoA <=> Malonyl-CoA. ATP + Acetyl-CoA + HCO3- <=> ADP + Orthophosphate + Malonyl-CoA (R00742, EC 6.4.1.2). Catalysed by acetyl-CoA carboxylase, biotin carboxylase subunit: accC (NUH87_13615); acetyl-CoA carboxylase carboxyl transferase subunit beta: accD (NUH87_07685); acetyl-CoA carboxylase biotin carboxyl carrier protein: accB (NUH87_13610).
Malonyl-CoA => Malonyl-[acyl-carrier protein]. Malonyl-CoA + Acyl-carrier protein <=> CoA + Malonyl-[acyl-carrier protein] (R01626, EC 2.3.1.39). Catalysed by [acyl-carrier-protein] S-malonyltransferase: fabD (NUH87_25505).
Hexadecanoic acid => Palmitoyl-CoA. ATP + Hexadecanoic acid + CoA <=> AMP + Palmitoyl-CoA + Diphosphate (R01280, EC 6.2.1.3). Catalysed by long-chain-fatty-acid---CoA ligase: NUH87_02540, fadD2 (NUH87_23695), fadD1 (NUH87_23700).
(3R)-3-Hydroxyacyl-[acyl-carrier protein] <=> trans-2,3-Dehydroacyl-[acyl-carrier protein]. (3R)-3-Hydroxyacyl-[acyl-carrier protein] <=> trans-2,3-Dehydroacyl-[acyl-carrier protein] + H2O (R10208, EC 4.2.1.59). Catalysed by 3-hydroxyacyl-[acyl-carrier protein] dehydratase / trans-2-decenoyl-[acyl-carrier protein] isomerase: fabA.
trans-2,3-Dehydroacyl-[acyl-carrier protein] <=> Acyl-[acyl-carrier protein]. Acyl-[acyl-carrier protein] + NAD+ <=> trans-2,3-Dehydroacyl-[acyl-carrier protein] + NADH + H+ (R01403, EC 1.3.1.9). Catalysed by enoyl-[acyl-carrier protein] reductase / trans-2-enoyl-CoA reductase (NAD+): fabV.
trans-Dec-2-enoyl-[acp] <=> cis-Dec-3-enoyl-[acp] (R07639, EC 5.3.3.14). Catalysed by 3-hydroxyacyl-[acyl-carrier protein] dehydratase / trans-2-decenoyl-[acyl-carrier protein] isomerase: fabA.
Long-chain fatty acid => Long-chain acyl-CoA. ATP + Long-chain fatty acid + CoA <=> AMP + Diphosphate + Long-chain acyl-CoA (R00390, EC 6.2.1.3). Catalysed by long-chain-fatty-acid---CoA ligase: NUH87_02540, fadD2, fadD1.

This pathway is Fatty acid biosynthesis - Pseudomonas batumici.
KEGG pathway pbam00061
Class: Metabolism > Lipid metabolism

Modules complete in this genome
beta-Oxidation, acyl-CoA synthesis (M00086)
Fatty acid biosynthesis, elongation (M00083)
